L-alanine degradation via transaminase pathway in Glonium stellatum

Class: Amino-acid degradation. Proteins placed by automatic annotation (unreviewed entries).

Other members. Genes: AOQ84DRAFT_377410 (A0A8E2F0M4)
